L-asparagine biosynthesis in Galemys pyrenaicus

Class: Amino-acid biosynthesis. Proteins placed by automatic annotation (unreviewed entries).

Sub-pathway: L-asparagine from L-aspartate (L-Gln route)
Step 1 of 1: asparagine synthase (glutamine-hydrolyzing) (EC 6.3.5.4). Genes: J0S82_010909 (A0A8J6DTB9)
  L-aspartate + L-glutamine + ATP + H2O = L-asparagine + L-glutamate + AMP + diphosphate + H(+) [RHEA:12228]
